Organism: Solanum lycopersicum. PlantSEED functional roles with their genes and reactions; genes were assigned by protein similarity to curated Arabidopsis enzymes.

Plastidial ATP synthase alpha chain (EC 3.6.3.14)
  genes: Solyc08g045710.1.1, Solyc06g072540.1.1, Solyc04g071300.1.1, Solyc02g012000.1.1, Solyc02g012010.1.1, Solyc11g051170.1.1, Solyc10g044540.1.1
  ADP [inside] + Phosphate [inside] + 4 H+ [outside] <=> H2O [inside] + ATP [inside] + 3 H+ [inside]
Plastidial ATP synthase beta chain (EC 3.6.3.14)
  genes: Solyc04g039850.1.1, Solyc01g007320.2.1, Solyc07g062000.1.1, Solyc07g021180.1.1, Solyc12g042230.1.1, Solyc12g062530.1.1, Solyc12g006210.1.1
  ADP [inside] + Phosphate [inside] + 4 H+ [outside] <=> H2O [inside] + ATP [inside] + 3 H+ [inside]
Plastidial ATP synthase delta chain
  genes: Solyc12g056830.1.1
  ADP [inside] + Phosphate [inside] + 4 H+ [outside] <=> H2O [inside] + ATP [inside] + 3 H+ [inside]
Plastidial ATP synthase epsilon chain
  genes: Solyc01g017220.1.1
  ADP [inside] + Phosphate [inside] + 4 H+ [outside] <=> H2O [inside] + ATP [inside] + 3 H+ [inside]
Plastidial ATP synthase gamma chain
  genes: LOC101257833 (Solyc12g005060.1.1), LOC101253342 (Solyc02g080540.1.1)
  ADP [inside] + Phosphate [inside] + 4 H+ [outside] <=> H2O [inside] + ATP [inside] + 3 H+ [inside]

PlantSEED subsystem: F0F1-type ATP synthase (plastidial).
Class: Energy; Nucleic acids